Organism: Granulosicoccus antarcticus IMCC3135. Proteins placed by automatic annotation (unreviewed entries).

Member: ribonucleoside-diphosphate reductase (EC 1.17.4.1). Genes: nrdZ (IMCC3135_29410, A0A2Z2NWX8), nrdE2 (IMCC3135_33830, A0A2Z2NZC9), nrdF2 (IMCC3135_33835, A0A2Z2P801)
  a 2'-deoxyribonucleoside 5'-diphosphate + [thioredoxin]-disulfide + H2O = a ribonucleoside 5'-diphosphate + [thioredoxin]-dithiol [RHEA:23252]

Pathway: DNA replication (genetic information processing) in Granulosicoccus antarcticus IMCC3135.
